Pathway: Glycolysis / Gluconeogenesis - Kangiella profundi
KEGG pathway kpd00010
Organism: Kangiella profundi (Prokaryotes > Bacteria > other Gammaproteobacteria > Kangiella)
Genes are placed on KEGG's reference pathway by orthology. The organism may not use every step.
Class: Metabolism > Carbohydrate metabolism

Glycolysis is the process of converting glucose into pyruvate and generating small amounts of ATP (energy) and NADH (reducing power). It is a central pathway that produces important precursor metabolites: six-carbon compounds of glucose-6P and fructose-6P and three-carbon compounds of glycerone-P, glyceraldehyde-3P, glycerate-3P, phosphoenolpyruvate, and pyruvate. Acetyl-CoA, another important precursor metabolite, is produced by oxidative decarboxylation of pyruvate. When the enzyme genes of this pathway are examined in completely sequenced genomes, the reaction steps of three-carbon compounds from glycerone-P to pyruvate form a conserved core module, which is found in almost all organisms and which sometimes contains operon structures in bacterial genomes. Gluconeogenesis is a synthesis pathway of glucose from noncarbohydrate precursors. It is essentially a reversal of glycolysis with minor variations of alternative paths.

Glycolysis, core module involving three-carbon compounds (module M00002, complete in this genome)
1. Glycerone phosphate <=> D-Glyceraldehyde 3-phosphate. D-Glyceraldehyde 3-phosphate <=> Glycerone phosphate (R01015, EC 5.3.1.1). Catalysed by triosephosphate isomerase (TIM): CW740_11010.
2. D-Glyceraldehyde 3-phosphate <=> 3-Phospho-D-glyceroyl phosphate. D-Glyceraldehyde 3-phosphate + Orthophosphate + NAD+ <=> 3-Phospho-D-glyceroyl phosphate + NADH + H+ (R01061, EC 1.2.1.12). Catalysed by glyceraldehyde 3-phosphate dehydrogenase (phosphorylating): gap (CW740_11660).
3. 3-Phospho-D-glyceroyl phosphate <=> 3-Phospho-D-glycerate. ATP + 3-Phospho-D-glycerate <=> ADP + 3-Phospho-D-glyceroyl phosphate (R01512, EC 2.7.2.3). Catalysed by phosphoglycerate kinase: pgk (CW740_11655).
4. 3-Phospho-D-glycerate <=> 2-Phospho-D-glycerate. 2-Phospho-D-glycerate <=> 3-Phospho-D-glycerate (R01518, EC 5.4.2.12). Catalysed by 2,3-bisphosphoglycerate-independent phosphoglycerate mutase: CW740_10745.
5. 2-Phospho-D-glycerate <=> Phosphoenolpyruvate. 2-Phospho-D-glycerate <=> Phosphoenolpyruvate + H2O (R00658, EC 4.2.1.11). Catalysed by enolase 1/2/3: CW740_03905.
6. Phosphoenolpyruvate => Pyruvate. ATP + Pyruvate <=> ADP + Phosphoenolpyruvate (R00200, EC 2.7.1.40). Catalysed by pyruvate kinase: pyk (CW740_07355).

Pyruvate oxidation, pyruvate => acetyl-CoA (module M00307, complete in this genome)
1. Pyruvate + Thiamin diphosphate => 2-(alpha-Hydroxyethyl)thiamine diphosphate. Pyruvate + Thiamin diphosphate <=> 2-(alpha-Hydroxyethyl)thiamine diphosphate + CO2 (R00014, EC 1.2.4.1). Catalysed by pyruvate dehydrogenase E1 component: aceE (CW740_03250).
2. 2-(alpha-Hydroxyethyl)thiamine diphosphate + Enzyme N6-(lipoyl)lysine <=> [Dihydrolipoyllysine-residue acetyltransferase] S-acetyldihydrolipoyllysine + Thiamin diphosphate (R03270, EC 1.2.4.1). Catalysed by pyruvate dehydrogenase E1 component: aceE.
3. [Dihydrolipoyllysine-residue acetyltransferase] S-acetyldihydrolipoyllysine <=> Acetyl-CoA + Enzyme N6-(dihydrolipoyl)lysine. Acetyl-CoA + Enzyme N6-(dihydrolipoyl)lysine <=> CoA + [Dihydrolipoyllysine-residue acetyltransferase] S-acetyldihydrolipoyllysine (R02569, EC 2.3.1.12). Catalysed by pyruvate dehydrogenase E2 component (dihydrolipoyllysine-residue acetyltransferase): aceF (CW740_03255).
* Alternative to steps 1-3: Pyruvate => Acetyl-CoA. Pyruvate + CoA + NAD+ <=> Acetyl-CoA + CO2 + NADH + H+ (R00209, EC 1.2.1.104). Catalysed by pyruvate dehydrogenase E1 component: aceE; dihydrolipoyl dehydrogenase: lpdA (CW740_03260); pyruvate dehydrogenase E2 component (dihydrolipoyllysine-residue acetyltransferase): aceF.
4. Enzyme N6-(dihydrolipoyl)lysine <=> Enzyme N6-(lipoyl)lysine. Enzyme N6-(dihydrolipoyl)lysine + NAD+ <=> Enzyme N6-(lipoyl)lysine + NADH + H+ (R07618, EC 1.8.1.4). Catalysed by dihydrolipoyl dehydrogenase: lpdA.

Glycolysis (Embden-Meyerhof pathway), glucose => pyruvate (module M00001, partly present)
1. alpha-D-Glucose => alpha-D-Glucose 6-phosphate. Reaction R01786 or R02189 or R09085. No gene is listed for this step.
2. alpha-D-Glucose 6-phosphate <=> D-Fructose 6-phosphate. Reaction R13199. No gene is listed for this step.
3. D-Fructose 6-phosphate => D-Fructose 1,6-bisphosphate. ATP + D-Fructose 6-phosphate <=> ADP + D-Fructose 1,6-bisphosphate (R00756, EC 2.7.1.11). Catalysed by ATP-dependent phosphofructokinase / diphosphate-dependent phosphofructokinase: CW740_02710.
4. D-Fructose 1,6-bisphosphate <=> Glycerone phosphate + D-Glyceraldehyde 3-phosphate (R01068, EC 4.1.2.13). Catalysed by fructose-bisphosphate aldolase, class II: CW740_11650.
5. Glycerone phosphate <=> D-Glyceraldehyde 3-phosphate. Reaction R01015 (CW740_11010), as in step 1 of module M00002.
6. D-Glyceraldehyde 3-phosphate <=> 3-Phospho-D-glyceroyl phosphate. Reaction R01061 (gap), as in step 2 of module M00002.
7. 3-Phospho-D-glyceroyl phosphate <=> 3-Phospho-D-glycerate. Reaction R01512 (pgk), as in step 3 of module M00002.
8. 3-Phospho-D-glycerate <=> 2-Phospho-D-glycerate. Reaction R01518 (CW740_10745), as in step 4 of module M00002.
9. 2-Phospho-D-glycerate <=> Phosphoenolpyruvate. Reaction R00658 (CW740_03905), as in step 5 of module M00002.
10. Phosphoenolpyruvate => Pyruvate. Reaction R00200 (pyk), as in step 6 of module M00002.

Further reactions
* Oxaloacetate => Phosphoenolpyruvate. ATP + Oxaloacetate <=> ADP + Phosphoenolpyruvate + CO2 (R00341, EC 4.1.1.49). Catalysed by phosphoenolpyruvate carboxykinase (ATP): pckA (CW740_04475).
* D-Fructose 6-phosphate <=> D-Fructose 1,6-bisphosphate. Diphosphate + D-Fructose 6-phosphate <=> Orthophosphate + D-Fructose 1,6-bisphosphate (R00764, EC 2.7.1.90). Catalysed by ATP-dependent phosphofructokinase / diphosphate-dependent phosphofructokinase: CW740_02710.
* Pyruvate <=> Phosphoenolpyruvate. ATP + Pyruvate + H2O <=> AMP + Phosphoenolpyruvate + Orthophosphate (R00199, EC 2.7.9.2). Catalysed by pyruvate, water dikinase: CW740_06595.
* Acetate => Acetyl-CoA. ATP + Acetate + CoA <=> AMP + Diphosphate + Acetyl-CoA (R00235, EC 6.2.1.1). Catalysed by acetyl-CoA synthetase: acs (CW740_01485), CW740_07375.
* Ethanol <=> Acetaldehyde. Ethanol + NADP+ <=> Acetaldehyde + NADPH + H+ (R00746, EC 1.1.1.2). Catalysed by alcohol dehydrogenase (NADP+): CW740_02770.
* Ethanol <=> Acetaldehyde. Ethanol + NAD+ <=> Acetaldehyde + NADH + H+ (R00754, EC 1.1.1.1). Catalysed by S-(hydroxymethyl)glutathione dehydrogenase / alcohol dehydrogenase: CW740_09625.
* D-Glucose 1-phosphate <=> alpha-D-Glucose 6-phosphate (R00959, EC 5.4.2.2). Catalysed by phosphomannomutase / phosphoglucomutase: CW740_10355.

Compounds on the reference map, across all species
Pyruvate; Acetyl-CoA; D-Glucose; Acetate; Oxaloacetate; Thiamin diphosphate; Phosphoenolpyruvate; Acetaldehyde; D-Fructose 6-phosphate; D-Glucose 1-phosphate; Glycerone phosphate; D-Glyceraldehyde 3-phosphate; (S)-Lactate; 3-Phospho-D-glycerate; beta-D-Glucose; 3-Phospho-D-glyceroyl phosphate; alpha-D-Glucose; D-Fructose 1,6-bisphosphate; Ethanol; 2-Phospho-D-glycerate; alpha-D-Glucose 6-phosphate; 2,3-Bisphospho-D-glycerate; beta-D-Glucose 6-phosphate; Salicin; 2-(alpha-Hydroxyethyl)thiamine diphosphate; Arbutin; Arbutin 6-phosphate; Salicin 6-phosphate; Enzyme N6-(lipoyl)lysine; Enzyme N6-(dihydrolipoyl)lysine; [Dihydrolipoyllysine-residue acetyltransferase] S-acetyldihydrolipoyllysine

Modules complete in this genome
* Glycolysis, core module involving three-carbon compounds (M00002)
* Pyruvate oxidation, pyruvate => acetyl-CoA (M00307)

Related pathways
* Citrate cycle (TCA cycle); Pentose phosphate pathway; Pyruvate metabolism; Propanoate metabolism; Carbon fixation by Calvin cycle
